Protein homeostasis > proteolysis > metallopeptidase activities > M48 families
Triticum dicoccoides, MapMan bin assignment (PLAZA 5.0)

Identifier: 19.4.5.5
Parent bin: Protein homeostasis > proteolysis > metallopeptidase activities
Child terms with annotated genes: Protein homeostasis > proteolysis > metallopeptidase activities > M48 families > zinc metalloprotease (PGM48) (1); Protein homeostasis > proteolysis > metallopeptidase activities > M48 families > zinc metalloprotease (STE24) (2); Protein homeostasis > proteolysis > metallopeptidase activities > M48 families > zinc metalloprotease (OMA1) (9)

Protein homeostasis > proteolysis > metallopeptidase activities > M48 families > zinc metalloprotease (PGM48) (1):
TRIDC3BG013820

Protein homeostasis > proteolysis > metallopeptidase activities > M48 families > zinc metalloprotease (STE24) (2):
- LOC119317435 (CAAX prenyl protease 1 homolog)
- LOC119323352 (CAAX prenyl protease 1 homolog)

Protein homeostasis > proteolysis > metallopeptidase activities > M48 families > zinc metalloprotease (OMA1) (9):
TRIDC6BG052740 TRIDC6AG045190 TRIDC5BG065620 LOC119287907 LOC119320583 LOC119327787 LOC119323060 LOC119287906 TRIDC6AG059100
